Phenylalanine, tyrosine and tryptophan biosynthesis - Methanomicrobium antiquum
KEGG pathway manq00400
Organism: Methanomicrobium antiquum (Prokaryotes > Archaea > Methanobacteriota > Methanomicrobium)
Projected from a reference pathway through KEGG orthologs, so not all of it need apply to this organism.
Class: Metabolism > Amino acid metabolism

## Tryptophan biosynthesis, chorismate => tryptophan (module M00023, complete in this genome)
1. Chorismate => Anthranilate. Chorismate + Ammonia <=> Anthranilate + Pyruvate + H2O (R00985, EC 4.1.3.27). Catalysed by anthranilate synthase component I: L1994_03455; anthranilate synthase component II: L1994_03450. Alternatively: Chorismate + L-Glutamine <=> Anthranilate + Pyruvate + L-Glutamate (R00986, EC 4.1.3.27). Catalysed by anthranilate synthase component I: L1994_03455; anthranilate synthase component II: L1994_03450.
2. Anthranilate <=> N-(5-Phospho-D-ribosyl)anthranilate. N-(5-Phospho-D-ribosyl)anthranilate + Diphosphate <=> Anthranilate + 5-Phospho-alpha-D-ribose 1-diphosphate (R01073, EC 2.4.2.18). Catalysed by anthranilate phosphoribosyltransferase: trpD (L1994_03445).
3. N-(5-Phospho-D-ribosyl)anthranilate <=> 1-(2-Carboxyphenylamino)-1-deoxy-D-ribulose 5-phosphate (R03509, EC 5.3.1.24). Catalysed by phosphoribosylanthranilate isomerase: L1994_03435, L1994_04875.
4. 1-(2-Carboxyphenylamino)-1-deoxy-D-ribulose 5-phosphate <=> Indoleglycerol phosphate. 1-(2-Carboxyphenylamino)-1-deoxy-D-ribulose 5-phosphate <=> Indoleglycerol phosphate + CO2 + H2O (R03508, EC 4.1.1.48). Catalysed by indole-3-glycerol phosphate synthase: L1994_03440.
5. Indoleglycerol phosphate <=> L-Tryptophan. L-Serine + Indoleglycerol phosphate <=> L-Tryptophan + D-Glyceraldehyde 3-phosphate + H2O (R02722, EC 4.2.1.20). Catalysed by tryptophan synthase alpha chain: trpA (L1994_03425); tryptophan synthase beta chain: trpB (L1994_03430).

## Phenylalanine biosynthesis, chorismate => phenylpyruvate => phenylalanine (module M00024, partly present)
1. Chorismate <=> Prephenate (R01715, EC 5.4.99.5). Catalysed by chorismate mutase: L1994_00250; chorismate mutase / prephenate dehydratase: L1994_00970; chorismate mutase / prephenate dehydrogenase: L1994_00975.
2. Prephenate => Phenylpyruvate. Prephenate <=> Phenylpyruvate + H2O + CO2 (R01373, EC 4.2.1.51). Catalysed by chorismate mutase / prephenate dehydratase: L1994_00970.
3. Phenylpyruvate <=> L-Phenylalanine. L-Phenylalanine + 2-Oxoglutarate <=> Phenylpyruvate + L-Glutamate (R00694, EC 2.6.1.1, 2.6.1.9). Catalysed by aspartate aminotransferase: L1994_04220, L1994_09355; histidinol-phosphate aminotransferase: hisC (L1994_01575).

## Tyrosine biosynthesis, chorismate => HPP => tyrosine (module M00025, partly present)
1. Chorismate <=> Prephenate. Reaction R01715 (L1994_00250, L1994_00970, L1994_00975), as in step 1 of module M00024.
2. Prephenate <=> 3-(4-Hydroxyphenyl)pyruvate. Prephenate + NAD+ <=> 3-(4-Hydroxyphenyl)pyruvate + CO2 + NADH + H+ (R01728, EC 1.3.1.12). Catalysed by chorismate mutase / prephenate dehydrogenase: L1994_00975.
3. 3-(4-Hydroxyphenyl)pyruvate <=> L-Tyrosine. L-Tyrosine + 2-Oxoglutarate <=> 3-(4-Hydroxyphenyl)pyruvate + L-Glutamate (R00734, EC 2.6.1.1, 2.6.1.9). Catalysed by aspartate aminotransferase: L1994_04220, L1994_09355; histidinol-phosphate aminotransferase: hisC.

## Further reactions
* 3-Dehydroquinate <=> 3-Dehydroshikimate. 3-Dehydroquinate <=> 3-Dehydroshikimate + H2O (R03084, EC 4.2.1.10). Catalysed by 3-dehydroquinate dehydratase I: L1994_05080.
* Shikimate 3-phosphate <=> 5-O-(1-Carboxyvinyl)-3-phosphoshikimate. Phosphoenolpyruvate + Shikimate 3-phosphate <=> Orthophosphate + 5-O-(1-Carboxyvinyl)-3-phosphoshikimate (R03460, EC 2.5.1.19). Catalysed by 3-phosphoshikimate 1-carboxyvinyltransferase: aroA (L1994_00965).
* 5-O-(1-Carboxyvinyl)-3-phosphoshikimate => Chorismate. 5-O-(1-Carboxyvinyl)-3-phosphoshikimate <=> Chorismate + Orthophosphate (R01714, EC 4.2.3.5). Catalysed by chorismate synthase: L1994_00955.
* L-Arogenate => L-Phenylalanine. L-Arogenate <=> L-Phenylalanine + H2O + CO2 (R00691, EC 4.2.1.51). Catalysed by chorismate mutase / prephenate dehydratase: L1994_00970.
* Indoleglycerol phosphate <=> Indole. Indoleglycerol phosphate <=> Indole + D-Glyceraldehyde 3-phosphate (R02340, EC 4.2.1.20). Catalysed by tryptophan synthase alpha chain: trpA; tryptophan synthase beta chain: trpB.
* Indole => L-Tryptophan. L-Serine + Indole <=> L-Tryptophan + H2O (R00674, EC 4.2.1.20). Catalysed by tryptophan synthase alpha chain: trpA; tryptophan synthase beta chain: trpB.
* D-Fructose 1,6-bisphosphate => 6-Deoxy-5-ketofructose 1-phosphate. Methylglyoxal + D-Fructose 1,6-bisphosphate <=> D-Glyceraldehyde 3-phosphate + 6-Deoxy-5-ketofructose 1-phosphate (R10049, EC 2.2.1.11). Catalysed by fructose-bisphosphate aldolase / 6-deoxy-5-ketofructose 1-phosphate synthase: L1994_04885.
* 6-Deoxy-5-ketofructose 1-phosphate + L-Aspartate 4-semialdehyde => 2-Amino-3,7-dideoxy-D-threo-hept-6-ulosonic acid. L-Aspartate 4-semialdehyde + 6-Deoxy-5-ketofructose 1-phosphate <=> 2-Amino-3,7-dideoxy-D-threo-hept-6-ulosonic acid + Hydroxypyruvaldehyde phosphate (R08568, EC 2.2.1.10). Catalysed by fructose-bisphosphate aldolase / 2-amino-3,7-dideoxy-D-threo-hept-6-ulosonate synthase: L1994_00985, L1994_00990.
* 2-Amino-3,7-dideoxy-D-threo-hept-6-ulosonic acid => 3-Dehydroquinate. 2-Amino-3,7-dideoxy-D-threo-hept-6-ulosonic acid + H2O + NAD+ <=> 3-Dehydroquinate + Ammonia + NADH + H+ (R08569, EC 1.4.1.24). Catalysed by 3-dehydroquinate synthase II: L1994_00980.
* D-Fructose 1-phosphate => 6-Deoxy-5-ketofructose 1-phosphate. Methylglyoxal + D-Fructose 1-phosphate <=> D-Glyceraldehyde + 6-Deoxy-5-ketofructose 1-phosphate (R10050, EC 2.2.1.11). Catalysed by fructose-bisphosphate aldolase / 6-deoxy-5-ketofructose 1-phosphate synthase: L1994_04885.

## Modules complete in this genome
* Tryptophan biosynthesis, chorismate => tryptophan (M00023)
